Carbohydrate-active enzymes of one genome, by CAZy family (locus or protein name [GenBank protein]).
Glycoside Hydrolases (GH) in 30 proteins; GlycosylTransferases (GT) in 30 proteins; Carbohydrate Esterases (CE) in 2 proteins; Carbohydrate-Binding Modules (CBM) in 5 proteins

GH2 (1): ACMFEG_11125 [YDJ14046.1]
GH3 (3): ACMFEG_10075 (BglX) [YDJ12350.1]; ACMFEG_11130 [YDJ12533.1]; ACMFEG_08375 (NagZ) [YDJ12041.1]
GH5 (1): ACMFEG_12345 [YDJ12739.1]
GH5+CBM63 (1): ACMFEG_11285 [YDJ12560.1]
GH6+CBM2 (1): ACMFEG_02745 [YDJ13919.1]
GH18 (1): ACMFEG_11115 [YDJ12531.1]
GH20 (1): ACMFEG_11120 [YDJ12532.1]
GH23 (2): ACMFEG_03150 [YDJ13927.1]; ACMFEG_10840 [YDJ12482.1]
GH24 (5): ACMFEG_09760 [YDJ12293.1]; ACMFEG_06760 [YDJ11756.1]; ACMFEG_03400 [YDJ13378.1]; ACMFEG_08065 [YDJ13999.1]; ACMFEG_04055 [YDJ13490.1]
GH25 (1): ACMFEG_08500 (fragment) [YDJ12064.1]
GH28 (1): ACMFEG_08910 [YDJ12138.1]
GH29 (2): ACMFEG_00400 [YDJ12866.1]; ACMFEG_12370 [YDJ14068.1]
GH35 (1): ACMFEG_11150 [YDJ12537.1]
GH92 (1): ACMFEG_11145 [YDJ12536.1]
GH103 (1): ACMFEG_07550 (MltB) [YDJ11896.1]
GH125 (1): ACMFEG_11140 [YDJ12535.1]
GH144 (1): ACMFEG_08815 [YDJ12121.1]
GH186 (1): ACMFEG_12235 [YDJ12718.1]
GHnc (4): ACMFEG_08975 (MltG) [YDJ14014.1]; ACMFEG_07555 [YDJ11897.1]; ACMFEG_08205 [YDJ12011.1]; ACMFEG_12765 [YDJ14111.1]
GT2 (8): ACMFEG_00725 [YDJ12921.1]; ACMFEG_07065 [YDJ13982.1]; ACMFEG_07115 (MdoH) [YDJ11818.1]; ACMFEG_09205 [YDJ12191.1]; ACMFEG_04905 [YDJ13642.1]; ACMFEG_07060 [YDJ11809.1]; ACMFEG_05585 [YDJ13760.1]; ACMFEG_08010 [YDJ11980.1]
GT4 (5): ACMFEG_06270 [YDJ13879.1]; ACMFEG_00380 [YDJ12862.1]; ACMFEG_10985 [YDJ12508.1]; ACMFEG_10955 [YDJ12502.1]; ACMFEG_08410 [YDJ12047.1]
GT4+GT4 (2): ACMFEG_09225 [YDJ12195.1]; ACMFEG_10945 [YDJ12500.1]
GT9 (1): ACMFEG_07435 [YDJ11878.1]
GT19 (1): ACMFEG_01670 (LpxB) [YDJ13080.1]
GT26 (1): ACMFEG_08395 [YDJ12045.1]
GT28 (1): ACMFEG_11340 (MurG) [YDJ12570.1]
GT30 (1): ACMFEG_00395 (WaaA) [YDJ12865.1]
GT51 (4): ACMFEG_10370 [YDJ12400.1]; ACMFEG_03560 (MtgA) [YDJ13933.1]; ACMFEG_07840 (PbpC) [YDJ11947.1]; ACMFEG_10960 (MrcB) [YDJ12503.1]
GT70 (1): ACMFEG_08400 [YDJ14005.1]
GT119 (2): ACMFEG_02930 (RodA) [YDJ13294.1]; ACMFEG_11345 (FtsW) [YDJ12571.1]
GT121 (3): ACMFEG_04910 [YDJ13643.1]; ACMFEG_05590 [YDJ13761.1]; ACMFEG_00385 [YDJ12863.1]
CE9 (1): ACMFEG_06290 (NagA) [YDJ11670.1]
CE11 (1): ACMFEG_11310 (LpxC) [YDJ12565.1]
CBM2 (1): ACMFEG_11255 (fragment) [YDJ14048.1]
CBM50 (2): ACMFEG_11080 [YDJ12526.1]; ACMFEG_10760 [YDJ12467.1]

Name of this entry: Xylella fastidiosa subsp. fastidiosa CFBP8082.